Organism: Rubricella aquisinus. Proteins placed by automatic annotation (unreviewed entries).

Sub-pathway: dUMP from dCTP (dUTP route)
Step 2 of 2: dUTP diphosphatase (EC 3.6.1.23). Genes: dut (FHS89_002995, A0A840WQG2)
  dUTP + H2O = dUMP + diphosphate + H(+) [RHEA:10248]

Pathway: dUMP biosynthesis (pyrimidine metabolism) in Rubricella aquisinus.
